EMBL GEMs Hydrogenimonas thermophila EP1 55 1: Sulfur metabolism
Organism: Hydrogenimonas thermophila EP1 55 1
4 reactions and 1 gene.
The model file names no subsystems; reactions are grouped by the subsystem or pathway that their identifiers have in BiGG, VMH, KEGG or MetaCyc, so a group may be only a fragment of its pathway.

- Adenosine 5'-phosphosulfate + Reduced thioredoxin -> AMP + 2 H+ + Sulfite + Oxidized thioredoxin in the cytosol. Adenosine 5'-phosphosulfate reductase; (EC 1.8.4.10), encoded by WP_092912275.1.
- 5 H+ + 3 NADPH + Sulfite -> 3 H2O + Hydrogen sulfide + 3 NADP+ in the cytosol. Sulfite reductase (NADPH2) (EC 1.8.1.2), no gene assigned.
- 2 Reduced glutathione + Thiosulfate <-> Oxidized glutathione + Hydrogen sulfide + Sulfite in the cytosol. Thiosulfate Reductase (EC 2.8.1.3), no gene assigned.
- 3 Menaquinol 8 [cytosol] + 2 H+ [periplasm] + Sulfite [periplasm] -> 3 Menaquinone 8 [cytosol] + 3 H2O [periplasm] + Hydrogen sulfide [periplasm]. Sulfite reductase (menaquinol) periplasmic, no gene assigned.